Regulon: OMERI02G31080 targets (part 1 of 2)
Species: Oryza meridionalis
Database: PlantRegMap
Method: promoter scan with the factor's binding motif, no further support

Genes with the motif in their promoter (2207):
NCRNA_1149, OMERI01G01740, OMERI02G20420, OMERI05G16420, OMERI03G05200, OMERI06G20340, OMERI01G01190, OMERI05G06120, OMERI06G13790, OMERI04G22570, NCRNA_1329, TRNA_218, OMERI01G11800, OMERI10G14810, OMERI08G01970, OMERI10G13950, OMERI05G06770, OMERI06G24410, OMERI12G12610, OMERI11G11680, OMERI05G05350, OMERI08G04800, OMERI08G01590, OMERI04G18220, OMERI07G10490,
OMERI03G19480, OMERI08G06940, OMERI05G22250, OMERI12G02630, OMERI02G18350, OMERI01G34110, OMERI01G14320, OMERI05G00810, OMERI10G07650, OMERI05G13720, OMERI02G10100, OMERI04G04560, OMERI07G02190, OMERI08G13680, OMERI06G27590, NCRNA_7011, OMERI01G06090, OMERI06G06520, OMERI09G02680, OMERI02G03390, OMERI11G04540, OMERI06G24370, OMERI12G12600, OMERI02G33710, OMERI04G16750,
OMERI07G16970, OMERI05G13450, OMERI07G07470, OMERI10G02150, OMERI02G15230, OMERI02G03010, OMERI08G17170, OMERI09G13290, NCRNA_449, OMERI05G04420, OMERI06G12460, OMERI04G16950, OMERI03G08500, OMERI09G04180, OMERI07G04400, OMERI12G01920, OMERI05G21060, OMERI05G16290, OMERI03G27140, OMERI07G16410, OMERI07G21260, TRNA_550, OMERI06G01110, OMERI08G02270, OMERI05G13260,
OMERI01G03600, OMERI11G12930, OMERI07G01650, OMERI03G27420, OMERI01G05470, OMERI11G15700, NCRNA_543, OMERI01G02860, EIF6, OMERI07G23190, OMERI03G30080, OMERI09G10390, OMERI06G20670, OMERI02G25040, OMERI06G00070, OMERI05G13500, OMERI06G24940, OMERI03G01620, OMERI04G05260, OMERI11G02200, OMERI08G16900, OMERI07G18300, OMERI04G20270, OMERI06G19080, OMERI08G18070,
OMERI01G16450, OMERI07G07430, OMERI07G06630, OMERI04G18030, OMERI03G32800, OMERI02G01440, OMERI11G06430, OMERI07G09080, OMERI01G00560, OMERI03G30300, OMERI08G04180, OMERI05G02710, OMERI09G09080, OMERI04G19590, OMERI03G25740, OMERI06G16520, OMERI04G02340, OMERI11G14840, OMERI05G16770, OMERI06G04230, OMERI02G18540, OMERI02G17490, OMERI03G25480, OMERI11G05760, OMERI03G20930,
OMERI02G05190, OMERI07G23210, OMERI08G03480, OMERI12G03260, OMERI04G18710, OMERI10G14300, OMERI08G14870, OMERI03G14980, OMERI04G10790, OMERI02G19810, OMERI01G09340, OMERI11G06960, NCRNA_255, OMERI07G18820, OMERI12G12340, OMERI12G08920, OMERI10G14560, OMERI06G21170, OMERI04G03530, OMERI01G37660, OMERI07G19100, OMERI03G20730, OMERI03G15000, OMERI01G02820, OMERI02G12580,
OMERI06G12900, OMERI10G10550, NCRNA_453, OMERI01G32360, OMERI08G06920, OMERI11G12820, OMERI01G16500, OMERI07G05820, OMERI03G35460, OMERI02G10610, OMERI09G13900, OMERI06G17910, OMERI05G15230, OMERI10G10560, OMERI12G13300, OMERI11G12880, OMERI05G06050, OMERI03G03980, OMERI01G03580, OMERI08G02850, OMERI09G07930, OMERI11G07590, OMERI02G32360, TRNA_138, OMERI05G03920,
OMERI03G04330, OMERI03G19820, OMERI03G31400, OMERI02G25450, OMERI11G06400, OMERI04G23380, OMERI06G23200, OMERI04G02170, OMERI03G28660, OMERI05G14410, OMERI02G07400, OMERI10G03980, OMERI01G23190, OMERI11G01250, OMERI05G13530, OMERI01G03540, OMERI12G11240, OMERI01G06390, OMERI01G18150, OMERI02G10030, OMERI03G37530, OMERI01G18600, OMERI07G22090, OMERI09G12860, OMERI09G11010,
OMERI01G39220, OMERI05G04400, OMERI01G06080, OMERI02G25810, OMERI01G10860, OMERI07G04010, OMERI07G12830, OMERI08G18740, OMERI10G02960, OMERI01G41060, OMERI01G23950, OMERI12G02620, OMERI06G11750, OMERI07G04990, OMERI01G30280, OMERI06G20820, OMERI04G15530, OMERI01G05140, OMERI12G12490, OMERI03G19860, OMERI07G17170, OMERI06G21580, OMERI06G16870, OMERI05G08130, OMERI01G18870,
OMERI03G27090, OMERI07G09410, NCRNA_6898, OMERI11G11570, NCRNA_6993, OMERI06G26240, OMERI12G06990, OMERI03G21850, OMERI02G23280, OMERI01G31070, OMERI08G11850, OMERI11G12010, OMERI03G18340, OMERI01G10490, OMERI07G16580, OMERI05G06780, OMERI01G05200, OMERI08G12090, OMERI03G29840, OMERI08G12450, OMERI03G37890, OMERI01G06680, OMERI03G32080, OMERI06G22640, OMERI01G36400,
OMERI07G14680, OMERI04G01290, OMERI06G15030, OMERI02G18040, OMERI12G06910, OMERI02G12160, OMERI09G06740, OMERI11G15080, OMERI02G21940, OMERI05G21380, OMERI02G32610, OMERI09G02660, OMERI02G00680, OMERI06G16760, OMERI05G01380, OMERI08G12010, OMERI07G01350, OMERI09G10340, OMERI05G14510, OMERI03G11540, OMERI02G04580, OMERI02G01460, OMERI02G31110, OMERI12G12180, OMERI10G07020,
OMERI09G09710, OMERI01G16260, OMERI11G02350, OMERI03G14610, OMERI01G22410, OMERI11G04920, OMERI05G16340, OMERI05G17500, OMERI05G09260, OMERI07G19870, OMERI06G16500, OMERI09G08000, OMERI06G10890, OMERI09G08990, OMERI01G22110, NCRNA_423, OMERI10G09100, OMERI03G14720, OMERI09G05800, OMERI11G10020, OMERI04G25220, OMERI07G16320, OMERI09G13570, OMERI05G13370, OMERI12G10500,
OMERI09G04530, OMERI03G10880, OMERI03G20460, OMERI05G13400, OMERI11G07180, OMERI02G20300, OMERI02G15220, OMERI06G14060, OMERI03G30650, OMERI11G15310, OMERI02G30530, OMERI03G30660, OMERI02G32480, OMERI05G21050, OMERI04G21630, OMERI01G17860, NCRNA_988, OMERI11G15140, OMERI04G00630, NCRNA_234, OMERI03G13140, OMERI03G23930, OMERI03G29000, OMERI05G10270, OMERI02G31880,
OMERI11G10270, OMERI03G13460, OMERI07G04110, OMERI03G22090, OMERI02G03750, OMERI01G37360, OMERI04G20090, OMERI02G14140, OMERI01G31510, OMERI02G20800, OMERI01G10880, OMERI09G06640, OMERI08G00290, OMERI04G05390, OMERI03G18600, OMERI01G42070, OMERI07G22210, OMERI07G04660, OMERI02G06650, OMERI06G18520, OMERI05G20570, OMERI02G21020, OMERI02G32460, OMERI06G18110, OMERI07G00970,
OMERI03G32450, OMERI11G01640, OMERI06G20950, OMERI03G14190, OMERI08G05110, OMERI11G12160, OMERI02G32850, OMERI02G01830, OMERI11G13800, NCRNA_1642, OMERI02G24160, OMERI01G32640, OMERI07G10790, OMERI03G14150, OMERI02G14870, OMERI03G09700, OMERI03G19520, OMERI01G04240, OMERI02G05180, OMERI02G08320, OMERI01G01570, OMERI05G17990, OMERI02G10850, OMERI10G03050, OMERI03G35590,
OMERI02G07160, OMERI02G01090, OMERI03G06420, OMERI02G07180, OMERI03G21700, OMERI07G07810, OMERI03G27480, OMERI12G10920, OMERI03G03810, OMERI09G12090, OMERI01G26240, OMERI03G10660, OMERI07G03670, OMERI06G06400, OMERI05G17100, OMERI05G11120, OMERI09G06800, OMERI10G00050, OMERI02G16990, OMERI05G17340, OMERI06G04220, OMERI08G18120, OMERI03G04740, OMERI05G15320, OMERI07G17630,
OMERI06G26260, OMERI02G03430, OMERI08G02020, OMERI06G01760, OMERI11G05300, OMERI01G00370, OMERI03G06040, OMERI06G05700, OMERI02G07190, OMERI03G29330, PFK, OMERI11G09100, OMERI09G09930, OMERI01G21330, OMERI03G35230, OMERI12G12980, OMERI01G36460, OMERI10G14110, OMERI03G08130, OMERI07G01850, OMERI06G10780, OMERI09G10970, OMERI09G09920, OMERI11G08890, OMERI05G01420,
OMERI01G05170, OMERI03G30810, OMERI06G25990, OMERI02G35900, OMERI07G18560, OMERI03G11970, OMERI11G19340, OMERI03G33850, OMERI06G13750, OMERI07G07600, OMERI11G15650, OMERI11G18600, OMERI11G15350, OMERI01G06460, OMERI08G00210, OMERI01G30630, OMERI01G35080, OMERI07G01230, OMERI12G02840, OMERI05G13840, OMERI01G20650, OMERI05G23470, OMERI02G23420, OMERI01G26810, OMERI01G16320,
OMERI02G07700, OMERI12G02390, OMERI08G07470, OMERI05G02330, OMERI03G07900, OMERI06G06390, OMERI02G18720, OMERI01G02390, OMERI11G17560, OMERI02G27540, OMERI12G13450, OMERI11G03630, OMERI12G04550, OMERI05G01390, OMERI05G01900, OMERI12G14850, OMERI03G13470, OMERI02G24400, OMERI02G11350, OMERI04G02560, OMERI02G00100, OMERI06G07560, OMERI08G14160, OMERI07G08420, OMERI07G06830,
OMERI02G20640, OMERI03G35060, OMERI01G09440, OMERI01G34730, OMERI08G16290, OMERI04G07860, OMERI11G03410, OMERI02G03800, OMERI03G06050, OMERI04G15380, OMERI07G02000, OMERI02G25590, OMERI03G06250, OMERI01G37750, NCRNA_986, OMERI12G14170, OMERI12G14760, OMERI01G33310, NCRNA_7008, OMERI03G24940, OMERI02G34500, OMERI12G03420, OMERI02G33390, OMERI02G20790, OMERI03G26230,
OMERI02G32010, OMERI02G00990, OMERI07G09310, OMERI11G11940, OMERI03G24990, OMERI03G10050, OMERI02G31370, OMERI12G13700, OMERI05G02100, OMERI06G13630, OMERI02G31430, OMERI01G18740, OMERI06G26290, OMERI02G20810, OMERI12G10140, OMERI06G07620, OMERI02G32510, OMERI12G12930, OMERI08G00720, OMERI01G17430, OMERI05G15020, OMERI05G18340, OMERI03G19830, OMERI10G06980, NCRNA_23,
OMERI07G19110, OMERI04G22460, OMERI07G05300, OMERI06G24440, OMERI03G27670, OMERI07G20770, OMERI06G20800, OMERI06G13540, OMERI01G38420, OMERI03G08070, OMERI07G09880, OMERI03G14420, OMERI01G09120, OMERI02G27080, OMERI02G16510, OMERI05G21890, OMERI07G05290, OMERI03G13500, OMERI03G29100, OMERI02G17440, OMERI02G00590, OMERI04G14210, OMERI02G30700, OMERI01G17800, OMERI12G04250,
OMERI04G15320, OMERI02G16920, OMERI03G11360, OMERI11G01970, OMERI11G11860, NCRNA_2105, OMERI02G17710, OMERI07G14150, OMERI07G03390, OMERI09G01850, OMERI10G15290, OMERI09G07180, OMERI06G24770, OMERI07G15310, OMERI09G03090, OMERI10G10960, OMERI03G34290, OMERI01G27540, OMERI08G06830, OMERI06G09850, OMERI04G19600, OMERI02G32540, OMERI03G18940, OMERI09G03290, OMERI03G27100,
OMERI05G01690, OMERI07G05000, OMERI02G18440, OMERI02G21920, OMERI10G10110, OMERI02G08900, OMERI09G06930, OMERI12G10310, OMERI05G15960, OMERI10G01690, OMERI03G34400, OMERI10G10290, OMERI01G38450, OMERI12G00020, OMERI02G27690, OMERI01G19840, OMERI07G23560, OMERI02G03760, OMERI12G11960, OMERI04G12060, OMERI07G17530, OMERI09G06180, OMERI06G07360, OMERI02G01360, OMERI03G33290,
OMERI03G14050, OMERI07G10640, OMERI03G07430, OMERI08G11370, OMERI05G11480, OMERI05G10310, OMERI01G17600, OMERI11G19300, OMERI06G01120, OMERI03G20400, OMERI03G25660, OMERI05G23680, OMERI01G41730, OMERI07G01260, OMERI04G25830, OMERI12G01690, OMERI03G14960, OMERI06G07850, OMERI07G12410, OMERI01G36680, OMERI02G24120, OMERI01G22130, OMERI07G03850, OMERI08G11030, OMERI05G20750,
OMERI01G13460, OMERI03G01480, OMERI05G09030, OMERI03G12860, OMERI02G30040, OMERI05G00080, OMERI11G14490, OMERI12G10870, OMERI12G11280, OMERI07G11690, OMERI09G10310, OMERI04G19910, OMERI06G04340, OMERI10G05420, OMERI07G04390, OMERI01G27460, OMERI09G04370, OMERI01G40130, OMERI05G16930, OMERI07G17660, OMERI03G01060, OMERI10G14570, OMERI04G24000, OMERI07G20190, OMERI06G17730,
OMERI07G08230, OMERI06G16010, OMERI01G38540, OMERI09G11620, OMERI07G20350, OMERI04G10670, OMERI01G35900, OMERI03G00880, OMERI05G19210, OMERI11G13920, OMERI03G00310, OMERI02G15700, OMERI03G00480, OMERI07G19290, OMERI04G14900, OMERI08G08460, OMERI08G06700, OMERI02G32490, OMERI03G08740, OMERI03G26450, OMERI06G21660, OMERI03G13230, OMERI06G07310, OMERI12G04830, OMERI03G29360,
OMERI05G04770, OMERI08G00940, OMERI11G10460, OMERI02G06750, OMERI11G19000, OMERI03G24640, OMERI05G01260, OMERI04G20360, OMERI03G05700, OMERI03G05400, OMERI06G18880, OMERI08G17330, OMERI04G12440, OMERI03G37950, OMERI08G10610, OMERI02G32470, OMERI03G00420, OMERI05G16040, OMERI05G24100, OMERI03G23980, OMERI01G22890, OMERI02G33820, OMERI03G26040, OMERI11G12630, OMERI08G13370,
OMERI05G04660, OMERI06G22740, OMERI08G02650, OMERI06G22030, OMERI09G03280, OMERI05G19340, OMERI11G12520, OMERI10G11390, OMERI06G05050, OMERI06G15710, OMERI03G14230, OMERI01G07160, OMERI09G07140, OMERI10G06890, OMERI01G31380, OMERI04G13680, OMERI06G04640, OMERI03G15130, OMERI11G19410, OMERI08G09420, OMERI04G16740, OMERI08G02840, NCRNA_6729, OMERI08G01320, OMERI12G12010,
OMERI05G03120, OMERI06G13770, OMERI11G05120, OMERI06G14490, OMERI04G25180, OMERI06G20470, OMERI01G05410, OMERI03G13520, OMERI09G12150, OMERI08G09630, OMERI12G03590, OMERI02G23380, OMERI07G18270, OMERI01G12440, OMERI04G18080, OMERI03G36930, OMERI04G19390, NCRNA_1334, OMERI10G12590, OMERI06G21430, OMERI04G21990, OMERI01G04660, OMERI12G07400, OMERI10G01180, OMERI11G13120,
OMERI05G14080, OMERI11G12330, OMERI08G09580, OMERI01G05530, OMERI06G04020, OMERI04G15920, OMERI12G10970, OMERI08G09470, OMERI04G19710, NCRNA_7009, OMERI02G23370, OMERI06G20970, OMERI04G10910, OMERI03G05580, OMERI02G34490, OMERI01G22930, OMERI05G10440, OMERI04G16670, OMERI07G17960, OMERI01G42300, OMERI05G05860, OMERI12G04290, OMERI01G29240, OMERI04G11080, OMERI02G17420,
OMERI06G12400, OMERI07G06720, OMERI01G31090, OMERI03G31930, OMERI04G13540, OMERI03G36830, OMERI03G28610, OMERI12G10910, OMERI05G20340, OMERI12G07510, OMERI08G08530, OMERI02G00650, NCRNA_240, OMERI08G08540, OMERI11G10700, OMERI07G01500, OMERI12G13480, OMERI01G07610, OMERI04G06670, OMERI03G30750, OMERI12G03600, OMERI01G06110, OMERI02G20290, TRNA_117, OMERI02G14480,
OMERI02G03330, OMERI08G05460, OMERI12G11510, OMERI03G01840, OMERI03G10300, OMERI09G01820, OMERI02G01620, OMERI02G18870, OMERI03G32980, OMERI09G04520, OMERI06G12690, OMERI03G13290, OMERI10G08640, OMERI06G11920, OMERI07G03980, OMERI02G15140, OMERI12G06570, OMERI11G01240, OMERI01G12160, OMERI02G08550, OMERI01G04460, OMERI07G15910, OMERI07G10200, OMERI09G05270, OMERI11G18160,
OMERI03G15520, OMERI01G41900, OMERI04G17730, OMERI07G04760, OMERI07G16040, OMERI06G23300, OMERI05G12560, OMERI11G03900, OMERI01G21200, OMERI02G24610, OMERI10G14630, OMERI03G17350, OMERI03G11980, OMERI03G25390, OMERI10G13420, OMERI03G13100, OMERI02G24210, OMERI04G14250, OMERI03G29120, OMERI10G08500, OMERI06G02590, NCRNA_7045, OMERI09G07850, OMERI07G04210, OMERI05G22690,
OMERI02G15360, OMERI06G11510, OMERI12G11460, OMERI04G01220, OMERI07G18940, OMERI01G04940, OMERI07G10340, OMERI11G00750, OMERI02G22640, OMERI12G13140, OMERI04G25140, OMERI01G42280, OMERI11G09610, OMERI01G30400, OMERI04G03500, OMERI01G38940, OMERI08G01800, NCRNA_7016, OMERI12G11790, OMERI12G08700, OMERI02G20960, OMERI01G15110, OMERI09G07900, OMERI02G25350, OMERI01G34900,
OMERI04G00480, OMERI04G10710, OMERI08G03580, OMERI02G10200, OMERI01G19270, OMERI02G25240, OMERI01G39760, OMERI10G08000, OMERI03G29830, OMERI04G22200, OMERI05G01110, OMERI02G32170, OMERI11G05720, OMERI03G11010, OMERI09G09540, OMERI02G04770, OMERI07G12180, OMERI04G21610, OMERI11G14280, OMERI06G00310, OMERI06G10860, OMERI03G24950, OMERI08G00460, OMERI07G13090, OMERI02G24600,
OMERI05G21310, OMERI10G11010, OMERI02G24860, OMERI04G25130, OMERI03G23190, OMERI09G06630, OMERI02G29570, OMERI06G18470, OMERI07G03720, OMERI11G09900, OMERI06G04520, OMERI01G34220, LSM5, OMERI02G07260, OMERI03G11500, OMERI03G36970, OMERI07G18870, OMERI05G20300, OMERI03G09960, OMERI05G03640, OMERI07G18360, OMERI06G13990, OMERI04G24250, OMERI06G09540, OMERI01G02660,
OMERI07G14850, OMERI03G08280, OMERI10G10150, OMERI06G24860, OMERI06G09800, OMERI06G11760, OMERI01G25150, OMERI06G20210, OMERI02G01930, OMERI02G26310, OMERI03G04620, OMERI05G18430, OMERI01G03610, OMERI05G04220, NCRNA_897, OMERI12G08890, OMERI10G02230, OMERI03G13110, OMERI01G22810, OMERI07G16610, OMERI06G19150, OMERI05G19560, OMERI02G23360, OMERI11G18000, OMERI03G02330,
OMERI11G12450, OMERI01G38020, OMERI02G25850, OMERI06G12830, OMERI03G34930, OMERI06G23260, OMERI08G02030, OMERI06G00320, OMERI07G02230, OMERI02G11260, OMERI07G04620, OMERI01G01920, OMERI03G21470, OMERI01G20170, OMERI01G27300, OMERI11G08950, OMERI11G05910, OMERI10G08430, OMERI05G00820, OMERI03G28440, OMERI12G13380, OMERI11G11270, OMERI09G12820, OMERI01G39960, OMERI05G21680,
OMERI12G06250, OMERI04G00810, OMERI09G14990, OMERI01G02180, OMERI10G09830, OMERI02G21590, OMERI05G12050, OMERI06G15840, OMERI08G06090, TRNA_316, OMERI06G24490, NCRNA_1291, OMERI04G15390, OMERI10G03290, OMERI07G14640, OMERI11G03370, OMERI06G01620, OMERI06G23610, OMERI10G07120, OMERI02G14420, OMERI02G34920, OMERI08G14420, OMERI02G25890, OMERI11G14510, OMERI03G19800,
OMERI05G18770, OMERI07G15230, OMERI10G04920, OMERI02G06040, OMERI01G18400, OMERI06G06320, OMERI04G12290, OMERI04G00040, OMERI04G20110, OMERI10G09430, OMERI01G08680, OMERI08G08010, OMERI05G14530, OMERI07G19790, OMERI07G08240, OMERI03G19410, OMERI06G03430, OMERI08G02490, OMERI03G31760, OMERI07G09960, OMERI02G01120, OMERI10G07640, OMERI01G38140, OMERI12G09370, OMERI09G07990,
OMERI08G04690, OMERI10G10210, OMERI05G02510, OMERI08G11080, OMERI08G00420, OMERI06G08480, OMERI04G10570, OMERI05G22960, OMERI11G13040, OMERI04G20280, OMERI01G35260, OMERI10G02560, OMERI01G17610, OMERI10G00680, OMERI05G23080, OMERI05G07480, OMERI01G09190, OMERI05G23880, OMERI11G15800, OMERI05G08850, OMERI01G35640, OMERI05G02190, OMERI05G22500, OMERI10G14280, OMERI11G02400,
OMERI04G26200, OMERI12G08850, OMERI11G11220, OMERI01G07100, OMERI11G10100, OMERI05G01070, OMERI02G32180, OMERI06G03230, OMERI03G26260, OMERI02G14780, OMERI01G09450, OMERI08G18160, OMERI09G07380, OMERI08G04140, OMERI09G03620, OMERI08G13360, OMERI01G21480, OMERI03G32720, OMERI04G20890, OMERI07G05650, OMERI10G14000, OMERI06G07090, OMERI02G08080, OMERI11G17600, OMERI12G08170,
OMERI09G09360, OMERI12G02380, NCRNA_6976, OMERI11G13140, OMERI02G21350, NCRNA_1674, OMERI07G17460, OMERI03G21960, OMERI01G17460, OMERI01G09960, OMERI06G21230, OMERI03G28570, OMERI05G07760, OMERI04G08970, OMERI06G26320, OMERI05G00910, OMERI04G18930, OMERI05G16750, NCRNA_985, OMERI01G32350, OMERI07G13330, OMERI09G03580, OMERI05G21520, OMERI06G19190, OMERI03G30560,
OMERI02G04680, OMERI06G08380, OMERI05G21530, OMERI03G35130, OMERI03G13060, OMERI11G14670, NCRNA_1401, OMERI03G27390, OMERI08G07060, OMERI06G09910, OMERI05G19270, NCRNA_7111, OMERI12G08570, OMERI09G01810, OMERI05G01350, OMERI01G38950, OMERI03G19620, OMERI04G20850, OMERI02G13420, CYN, OMERI04G10630, OMERI06G27550, OMERI12G02190, OMERI01G01770, OMERI06G14870
